Phospholipid metabolism in Leptospira jelokensis

Class: Lipid metabolism. Proteins placed by automatic annotation (unreviewed entries).

Member: acyl phosphate:glycerol-3-phosphate acyltransferase (EC 2.3.1.275). Genes: plsY (EHQ62_06080, A0A4Z1A9B0)
  an acyl phosphate + sn-glycerol 3-phosphate = a 1-acyl-sn-glycero-3-phosphate + phosphate [RHEA:34075]
Member: phosphate acyltransferase (EC 2.3.1.274). Genes: plsX (EHQ62_08790, A0A4Z0ZU71)
  a fatty acyl-[ACP] + phosphate = an acyl phosphate + holo-[ACP] [RHEA:42292]
